Organism: Panicum hallii
Source: MapMan bin assignment (PLAZA 5.0)

Genes assigned to this bin (15):
Pahal.3G078701, Pahal.3G217700, Pahal.5G143700, Pahal.6G028500, Pahal.6G028700, Pahal.6G028800, Pahal.8G071900, Pahal.8G175832, Pahal.8G244950, Pahal.8G260200, Pahal.8G260300, Pahal.9G299800, Pahal.9G299900, Pahal.J048700, Pahal.J049000

MapMan bin: Amino acid metabolism > degradation > aromatic amino acid > aromatic amino acid decarboxylase
Identifier: 4.2.8.3
Parent bin: Amino acid metabolism > degradation > aromatic amino acid
